Organism: Chloropicon primus. Proteins placed by automatic annotation (unreviewed entries).

Other members. Genes: A3770_04p29130 (A0A5B8ML17), A3770_04p33080 (A0A5B8MNB0)

Pathway: L-phenylalanine biosynthesis (amino-acid biosynthesis) in Chloropicon primus.
